Organism: Brachypodium stacei
Source: PlantRegMap (part 1 of 3)
Method: promoter scan with the factor's binding motif, no further support

Genes with the motif in their promoter (4245):
Brast06G164400, Brast02G002800, Brast01G249700, Brast01G149100, Brast06G104200, Brast01G166000, Brast08G242700, Brast08G189400, Brast05G041800, Brast08G196600, Brast02G244300, Brast06G043700, Brast04G293800, Brast10G025600, Brast07G153500, Brast05G140100, Brast02G174900, Brast05G087100, Brast05G145500, Brast07G172300, Brast07G196900, Brast09G065300, Brast09G045500, Brast05G017100, Brast02G192800,
Brast04G236000, Brast04G099000, Brast01G189500, Brast03G128800, Brast05G011400, Brast09G026600, Brast06G202700, Brast06G061600, Brast08G006500, Brast08G127200, Brast02G042200, Brast08G053100, Brast01G353400, Brast07G209900, Brast02G345800, Brast02G368200, Brast10G094600, Brast05G253000, Brast07G058900, Brast02G135100, Brast09G179100, Brast08G067800, Brast09G245000, Brast03G016000, Brast09G140600,
Brast04G013200, Brast02G377600, Brast10G188600, Brast06G207000, Brast07G022600, Brast07G194900, Brast06G084000, Brast08G007500, Brast07G220000, Brast05G006700, Brast04G123000, Brast01G216000, Brast10G137800, Brast01G321400, Brast07G155600, Brast07G181200, Brast07G209200, Brast04G125700, Brast02G014900, Brast03G164500, Brast09G026300, Brast10G160400, Brast04G069400, Brast02G354200, Brast03G258500,
Brast02G360300, Brast01G295100, Brast10G186100, Brast04G024100, Brast08G079700, Brast07G123800, Brast10G167800, Brast02G322300, Brast04G272000, Brast01G253700, Brast06G150900, Brast02G196000, Brast09G175300, Brast08G244500, Brast06G088100, Brast10G143100, Brast09G268000, Brast05G215300, Brast05G236400, Brast08G022800, Brast04G080700, Brast05G010000, Brast05G051000, Brast04G288700, Brast09G080200,
Brast07G135500, Brast04G065100, Brast06G140400, Brast08G008000, Brast01G066700, Brast02G267800, Brast10G076300, Brast02G156300, Brast08G000500, Brast05G091000, Brast02G291100, Brast03G161700, Brast09G029300, Brast04G060300, Brast04G098500, Brast07G200400, Brast05G004500, Brast05G289800, Brast04G294000, Brast08G204000, Brast02G025700, Brast07G148600, Brast08G024900, Brast10G156000, Brast10G124200,
Brast01G138600, Brast08G092900, Brast01G309600, Brast08G231900, Brast04G225300, Brast05G063800, Brast08G102500, Brast07G118000, Brast03G300700, Brast10G194300, Brast02G307300, Brast02G309200, Brast09G164700, Brast03G008200, Brast04G243200, Brast07G120200, Brast07G126300, Brast02G224500, Brast06G231000, Brast09G052200, Brast08G163800, Brast01G383600, Brast10G089500, Brast08G132000, Brast07G205200,
Brast05G254500, Brast06G182200, Brast01G229200, Brast05G033100, Brast01G028200, Brast08G205000, Brast07G157000, Brast02G218000, Brast05G267500, Brast09G182100, Brast07G202300, Brast04G297900, Brast08G099700, Brast10G130300, Brast02G034000, Brast06G171300, Brast05G093500, Brast06G185600, Brast08G098100, Brast04G081000, Brast04G248000, Brast10G164900, Brast04G234100, Brast03G112300, Brast10G117000,
Brast03G110400, Brast02G087300, Brast01G352900, Brast02G227900, Brast07G142400, Brast07G035200, Brast02G143400, Brast04G014200, Brast08G110300, Brast03G160600, Brast05G103200, Brast06G121800, Brast05G215200, Brast09G194000, Brast05G239000, Brast07G054800, Brast02G068700, Brast03G006000, Brast04G319500, Brast01G190300, Brast04G091700, Brast04G294800, Brast09G137900, Brast01G071200, Brast06G008300,
Brast04G294500, Brast04G328700, Brast05G280100, Brast07G158400, Brast05G294200, Brast01G391200, Brast01G047500, Brast03G143300, Brast05G089600, Brast04G280100, Brast08G004700, Brast10G105800, Brast03G186700, Brast01G049000, Brast08G027200, Brast08G164800, Brast01G047400, Brast05G087200, Brast04G203500, Brast04G336100, Brast02G217600, Brast05G114700, Brast07G040300, Brast04G212600, Brast06G020900,
Brast08G122300, Brast06G241300, Brast08G064000, Brast06G188500, Brast03G118100, Brast06G167300, Brast08G176500, Brast05G017800, Brast02G102400, Brast10G014400, Brast09G001400, Brast08G020100, Brast05G277000, Brast06G225900, Brast04G185000, Brast03G057600, Brast06G051600, Brast05G102100, Brast09G266700, Brast07G152500, Brast07G236500, Brast06G036800, Brast04G291400, Brast05G099800, Brast05G090400,
Brast08G127400, Brast04G089300, Brast02G044000, Brast02G319800, Brast06G167100, Brast10G027100, Brast02G199000, Brast06G027200, Brast04G261500, Brast02G178400, Brast10G024300, Brast01G196200, Brast10G053900, Brast09G028200, Brast08G129600, Brast09G261400, Brast10G177500, Brast02G380900, Brast01G240500, Brast06G221600, Brast07G084900, Brast07G129200, Brast05G067400, Brast10G130700, Brast03G280100,
Brast09G002400, Brast08G009800, Brast02G083400, Brast08G129000, Brast03G290400, Brast07G184100, Brast05G135000, Brast10G097000, Brast04G200600, Brast02G384500, Brast04G113800, Brast02G332100, Brast01G082200, Brast01G191700, Brast05G086600, Brast04G214500, Brast02G114900, Brast06G224400, Brast04G064400, Brast01G153400, Brast03G269400, Brast03G159300, Brast09G255200, Brast10G102700, Brast05G004000,
Brast05G284900, Brast06G170700, Brast06G045500, Brast03G132200, Brast04G312600, Brast09G201200, Brast09G080500, Brast02G147300, Brast01G027900, Brast09G091100, Brast03G298900, Brast10G171500, Brast08G241200, Brast02G290700, Brast06G186800, Brast04G253300, Brast07G095800, Brast10G022700, Brast05G190700, Brast02G037200, Brast01G116500, Brast10G012200, Brast02G170300, Brast06G024100, Brast03G055400,
Brast06G239900, Brast05G056800, Brast04G230100, Brast03G246200, Brast03G117500, Brast07G192100, Brast03G029800, Brast09G005500, Brast06G119700, Brast04G131100, Brast01G300200, Brast03G269800, Brast02G292000, Brast01G153100, Brast07G243300, Brast10G138500, Brast05G209500, Brast09G255900, Brast07G007900, Brast07G059800, Brast05G138200, Brast06G016100, Brast03G029000, Brast03G015200, Brast04G119600,
Brast04G177000, Brast02G055600, Brast01G273700, Brast01G363500, Brast02G389500, Brast01G328200, Brast09G248200, Brast10G162500, Brast01G085400, Brast07G199400, Brast09G071800, Brast08G141600, Brast03G082400, Brast09G124900, Brast08G200700, Brast04G027200, Brast03G164900, Brast07G235400, Brast01G387600, Brast07G239300, Brast02G118000, Brast04G289000, Brast05G242100, Brast07G176700, Brast06G226900,
Brast01G095400, Brast03G047900, Brast05G208200, Brast06G044400, Brast05G136400, Brast09G263800, Brast02G312900, Brast03G200100, Brast05G008100, Brast10G160000, Brast10G124700, Brast09G245400, Brast10G161400, Brast01G378600, Brast10G182800, Brast04G297200, Brast07G229400, Brast03G250400, Brast07G167300, Brast05G069500, Brast09G090500, Brast07G134700, Brast03G010000, Brast06G110300, Brast01G409200,
Brast02G150200, Brast05G053700, Brast08G059600, Brast05G284800, Brast07G071300, Brast01G362400, Brast03G018300, Brast07G166800, Brast07G244800, Brast05G027300, Brast06G074400, Brast03G040600, Brast07G208700, Brast05G150200, Brast05G206600, Brast05G269300, Brast06G047900, Brast02G225200, Brast09G263900, Brast02G339300, Brast07G190000, Brast08G208300, Brast03G045800, Brast01G031600, Brast09G023100,
Brast09G083900, Brast02G006300, Brast01G003000, Brast01G211100, Brast03G180000, Brast10G145400, Brast10G046200, Brast01G141000, Brast05G026400, Brast01G027600, Brast07G105700, Brast03G101600, Brast03G249700, Brast08G188600, Brast10G131200, Brast05G235700, Brast04G065700, Brast03G042100, Brast10G020100, Brast05G226300, Brast07G082500, Brast01G233100, Brast01G145600, Brast07G174200, Brast03G299100,
Brast01G090400, Brast02G127500, Brast08G006100, Brast09G018400, Brast04G085200, Brast08G215100, Brast01G027700, Brast10G120300, Brast07G084300, Brast06G070600, Brast02G351800, Brast02G269500, Brast05G261500, Brast08G219900, Brast04G342500, Brast02G206600, Brast02G277300, Brast08G208100, Brast08G219300, Brast01G215800, Brast05G016200, Brast02G294600, Brast10G157000, Brast06G187300, Brast07G106700,
Brast06G095400, Brast10G009200, Brast08G107500, Brast05G234900, Brast03G163500, Brast09G105200, Brast02G346800, Brast05G247900, Brast06G162600, Brast10G071600, Brast08G164200, Brast07G024100, Brast02G237300, Brast07G058500, Brast04G193100, Brast03G279500, Brast05G275100, Brast01G096000, Brast01G256000, Brast04G272600, Brast08G065500, Brast09G131000, Brast01G278100, Brast03G139000, Brast09G096000,
Brast06G214400, Brast05G261400, Brast09G027100, Brast04G179100, Brast03G094000, Brast01G073400, Brast03G101100, Brast08G227800, Brast01G074300, Brast10G149900, Brast08G223900, Brast08G214100, Brast03G154600, Brast02G394700, Brast05G016600, Brast10G184500, Brast09G118100, Brast03G002800, Brast05G084500, Brast02G092900, Brast07G131700, Brast04G062400, Brast07G049100, Brast04G001100, Brast02G353800,
Brast03G103200, Brast07G059600, Brast01G369700, Brast04G296800, Brast04G215700, Brast01G269100, Brast02G064600, Brast07G000200, Brast04G134900, Brast05G164300, Brast05G001000, Brast02G308800, Brast06G070500, Brast04G190600, Brast06G039100, Brast08G100100, Brast08G209100, Brast04G143700, Brast07G082200, Brast04G201900, Brast03G046500, Brast07G201700, Brast06G029600, Brast01G041600, Brast03G060700,
Brast06G048600, Brast04G172700, Brast03G269700, Brast06G156300, Brast04G168800, Brast02G261500, Brast05G237200, Brast06G010300, Brast05G228700, Brast04G337800, Brast03G010200, Brast09G157000, Brast04G228500, Brast03G081900, Brast03G292500, Brast07G162700, Brast05G022600, Brast02G153200, Brast01G261000, Brast02G378200, Brast02G374600, Brast06G197100, Brast02G017000, Brast03G108500, Brast04G298600,
Brast07G021400, Brast01G007000, Brast03G111200, Brast04G313100, Brast03G284800, Brast02G019200, Brast08G006000, Brast10G016800, Brast01G321300, Brast01G283200, Brast07G191200, Brast08G075200, Brast05G286500, Brast03G117200, Brast01G292100, Brast02G273500, Brast03G280600, Brast09G269400, Brast04G322600, Brast06G011300, Brast03G063300, Brast07G244600, Brast08G236900, Brast01G297500, Brast01G048100,
Brast05G040900, Brast02G202800, Brast06G234500, Brast05G117700, Brast09G014500, Brast01G066100, Brast06G188000, Brast01G156600, Brast02G359200, Brast03G266600, Brast08G229700, Brast02G268200, Brast10G090600, Brast04G212500, Brast02G155100, Brast03G029500, Brast02G364100, Brast07G113500, Brast06G054700, Brast07G244500, Brast03G079300, Brast01G006500, Brast03G298100, Brast10G171300, Brast05G013900,
Brast04G090600, Brast01G252400, Brast05G070600, Brast06G184800, Brast06G166700, Brast06G174200, Brast02G098100, Brast03G095300, Brast07G240900, Brast04G120600, Brast06G133400, Brast04G035800, Brast09G060700, Brast07G183800, Brast02G139100, Brast04G205800, Brast04G109500, Brast08G101900, Brast02G356000, Brast05G085200, Brast08G128400, Brast01G399300, Brast06G111500, Brast02G283200, Brast03G170400,
Brast05G206200, Brast01G012600, Brast06G179700, Brast01G039000, Brast03G162500, Brast09G097400, Brast02G352700, Brast03G280300, Brast07G231900, Brast03G151900, Brast07G014100, Brast06G112600, Brast03G114400, Brast10G196800, Brast09G076800, Brast02G383700, Brast03G307300, Brast03G208400, Brast06G058300, Brast04G205600, Brast07G013800, Brast03G115700, Brast02G318900, Brast04G125400, Brast06G051900,
Brast05G045300, Brast03G021800, Brast03G189300, Brast01G399900, Brast08G109900, Brast02G165000, Brast08G163600, Brast02G365000, Brast01G265100, Brast02G207400, Brast01G363000, Brast04G099400, Brast06G227900, Brast01G079700, Brast10G079800, Brast02G190700, Brast02G318500, Brast09G083300, Brast09G024500, Brast09G233900, Brast07G239200, Brast08G248200, Brast07G207500, Brast05G007000, Brast08G023600,
Brast04G067100, Brast09G020100, Brast04G018000, Brast03G206400, Brast07G037000, Brast08G038600, Brast07G058600, Brast05G054200, Brast01G250000, Brast05G136800, Brast02G234500, Brast03G071300, Brast09G135100, Brast05G176000, Brast10G012300, Brast01G188900, Brast03G057100, Brast04G150100, Brast06G021000, Brast09G049400, Brast01G004900, Brast04G334300, Brast06G141000, Brast04G151500, Brast01G328700,
Brast05G010600, Brast05G185900, Brast03G273400, Brast01G371800, Brast09G171400, Brast04G154600, Brast10G169300, Brast04G228200, Brast05G099000, Brast04G338000, Brast03G158900, Brast06G160500, Brast06G190000, Brast05G211700, Brast01G249900, Brast03G092300, Brast10G092300, Brast03G156500, Brast01G352600, Brast07G106600, Brast05G075500, Brast05G262100, Brast07G224800, Brast02G266400, Brast10G113100,
Brast05G288900, Brast02G242300, Brast08G067000, Brast08G202000, Brast05G136300, Brast06G196200, Brast09G122200, Brast04G121300, Brast06G016900, Brast09G049100, Brast04G341400, Brast07G198900, Brast10G041100, Brast09G037600, Brast08G207100, Brast02G147200, Brast03G137200, Brast01G228100, Brast05G002800, Brast03G296900, Brast06G116600, Brast07G150800, Brast02G348100, Brast07G062800, Brast05G279500,
Brast05G216200, Brast09G246100, Brast02G263600, Brast02G267600, Brast05G282100, Brast06G239700, Brast02G045100, Brast05G191200, Brast04G300500, Brast04G112100, Brast08G056700, Brast04G134700, Brast10G097900, Brast09G234500, Brast01G406000, Brast04G153000, Brast09G055000, Brast09G244000, Brast03G089300, Brast09G191000, Brast09G002900, Brast02G132600, Brast03G233100, Brast09G246000, Brast08G085800,
Brast03G291800, Brast02G231700, Brast02G165500, Brast09G089600, Brast03G259300, Brast02G352200, Brast06G044800, Brast08G030200, Brast01G253200, Brast03G257600, Brast03G297000, Brast03G293000, Brast04G182700, Brast04G187300, Brast03G203300, Brast03G193300, Brast08G031100, Brast01G038900, Brast03G291000, Brast02G268100, Brast06G100800, Brast04G283300, Brast02G385300, Brast01G260100, Brast07G186000,
Brast04G096800, Brast05G006300, Brast05G078800, Brast09G182300, Brast08G020000, Brast01G300300, Brast03G236300, Brast04G012000, Brast08G221900, Brast05G215500, Brast04G305100, Brast09G086000, Brast01G032900, Brast03G083900, Brast10G034400, Brast03G186100, Brast01G079000, Brast09G244300, Brast03G154000, Brast01G161300, Brast02G373400, Brast04G167900, Brast06G188200, Brast06G216000, Brast07G193600,
Brast05G008800, Brast01G032100, Brast02G150100, Brast07G006000, Brast07G129800, Brast03G149900, Brast04G214100, Brast09G170500, Brast10G150000, Brast09G040400, Brast07G133500, Brast02G355100, Brast09G033100, Brast06G040600, Brast10G068000, Brast09G170300, Brast06G003000, Brast03G155600, Brast04G077900, Brast05G088000, Brast08G043400, Brast05G051500, Brast01G103200, Brast04G159900, Brast06G001200,
Brast01G058200, Brast06G005200, Brast03G165000, Brast06G017200, Brast05G018600, Brast01G031400, Brast01G309000, Brast03G023500, Brast04G103900, Brast03G289300, Brast02G149100, Brast05G076000, Brast08G066800, Brast05G057300, Brast07G174600, Brast04G299200, Brast06G016400, Brast03G273700, Brast04G024300, Brast05G020200, Brast03G073300, Brast02G166500, Brast08G186900, Brast08G065800, Brast07G079800,
Brast08G201600, Brast10G020200, Brast01G324200, Brast06G224100, Brast05G286600, Brast01G193100, Brast03G226600, Brast01G282600, Brast03G060900, Brast01G364900, Brast03G216000, Brast08G208200, Brast10G037900, Brast04G248600, Brast09G186900, Brast09G226900, Brast03G135400, Brast02G312400, Brast03G083700, Brast08G147000, Brast10G141900, Brast02G048800, Brast03G014700, Brast03G178300, Brast01G020500,
Brast02G212300, Brast07G154700, Brast08G199100, Brast01G267700, Brast05G022500, Brast07G169200, Brast03G008600, Brast04G062200, Brast03G102400, Brast10G080000, Brast04G322700, Brast03G043200, Brast03G234900, Brast05G246900, Brast01G227700, Brast02G020100, Brast05G046900, Brast07G097600, Brast01G070300, Brast06G016300, Brast10G132000, Brast10G096900, Brast01G078500, Brast02G010500, Brast03G190900,
Brast10G147100, Brast02G179300, Brast03G258800, Brast04G286700, Brast07G081200, Brast05G156200, Brast04G190900, Brast02G222700, Brast10G135800, Brast01G199700, Brast10G094100, Brast02G145800, Brast09G064100, Brast02G053900, Brast03G300300, Brast07G215600, Brast08G014900, Brast02G086200, Brast02G257900, Brast04G149900, Brast08G017500, Brast04G252900, Brast09G134900, Brast09G031600, Brast08G170900,
Brast10G182600, Brast01G014700, Brast01G309200, Brast01G232300, Brast05G261100, Brast09G192300, Brast07G007600, Brast04G301300, Brast03G200900, Brast02G359100, Brast10G151500, Brast01G408600, Brast03G240400, Brast04G232500, Brast06G010400, Brast05G144500, Brast01G387500, Brast05G138500, Brast06G174800, Brast10G060100, Brast06G104900, Brast01G219800, Brast03G109000, Brast08G027900, Brast04G113700,
Brast07G165400, Brast03G043000, Brast04G343800, Brast08G197300, Brast06G233000, Brast04G218500, Brast03G225100, Brast05G288600, Brast05G209800, Brast01G228700, Brast09G150800, Brast08G178900, Brast06G167900, Brast04G170300, Brast05G299600, Brast03G011100, Brast05G245000, Brast06G220000, Brast06G081200, Brast08G157600, Brast02G213600, Brast03G185200, Brast04G323600, Brast01G372200, Brast06G135200,
Brast07G188000, Brast07G144600, Brast04G263100, Brast01G182600, Brast07G214600, Brast10G106700, Brast04G332100, Brast07G008800, Brast09G100500, Brast05G212700, Brast02G135200, Brast01G029900, Brast08G195400, Brast09G248600, Brast07G041200, Brast04G016000, Brast07G137000, Brast09G098500, Brast05G057900, Brast05G189300, Brast03G074500, Brast01G204700, Brast01G014400, Brast05G023300, Brast06G023400,
Brast06G101600, Brast03G127400, Brast02G271300, Brast06G126300, Brast09G084300, Brast08G234400, Brast10G075400, Brast08G162000, Brast04G287700, Brast06G097000, Brast06G073200, Brast06G005900, Brast05G141300, Brast08G031400, Brast05G144400, Brast03G030500, Brast09G214700, Brast05G055100, Brast04G336400, Brast05G251600, Brast10G017300, Brast04G293900, Brast01G394900, Brast08G036400, Brast02G259100,
Brast08G020200, Brast06G029500, Brast02G302600, Brast07G052200, Brast01G335500, Brast03G036400, Brast03G058100, Brast01G202400, Brast04G083800, Brast04G221400, Brast04G207700, Brast07G011200, Brast02G072400, Brast02G271400, Brast05G148300, Brast06G190800, Brast06G231400, Brast04G243900, Brast01G155100, Brast03G160800, Brast03G109300, Brast08G009700, Brast06G095300, Brast05G223000, Brast03G263900,
Brast08G072200, Brast09G115900, Brast03G061900, Brast04G034800, Brast02G353000, Brast02G024200, Brast02G391300, Brast04G314200, Brast03G039900, Brast03G016300, Brast09G010600, Brast07G118800, Brast01G383700, Brast04G303100, Brast07G048000, Brast01G045600, Brast03G210000, Brast03G028000, Brast07G043500, Brast01G128100, Brast05G056500, Brast02G039700, Brast02G373000, Brast09G251700, Brast03G190000,
Brast02G189300, Brast03G135500, Brast08G042000, Brast09G047900, Brast01G412200, Brast04G323100, Brast03G063400, Brast08G066300, Brast09G056500, Brast04G087200, Brast03G192400, Brast05G285700, Brast06G045600, Brast05G260300, Brast07G144200, Brast02G286100, Brast04G022100, Brast08G019800, Brast04G179500, Brast08G246900, Brast02G274600, Brast06G033900, Brast10G197400, Brast06G162200, Brast03G194000,
Brast05G209000, Brast04G282200, Brast04G171900, Brast06G207900, Brast02G307800, Brast07G076300, Brast01G043800, Brast01G376800, Brast07G165200, Brast05G191800, Brast10G025100, Brast03G131100, Brast04G039100, Brast01G261100, Brast01G035400, Brast02G088400, Brast10G150200, Brast09G018000, Brast04G113000, Brast07G196000, Brast05G275800, Brast02G039100, Brast03G309500, Brast10G168900, Brast03G150400,
Brast02G281200, Brast08G173600, Brast02G212800, Brast05G187900, Brast03G153900, Brast06G060200, Brast02G354900, Brast02G186000, Brast05G191000, Brast09G181100, Brast05G102300, Brast02G388400, Brast09G247300, Brast05G200500, Brast01G178700, Brast02G395000, Brast06G030900, Brast02G197000, Brast02G000400, Brast02G385700, Brast04G331700, Brast04G255700, Brast03G136400, Brast05G138100, Brast07G191300,
Brast05G144900, Brast02G027000, Brast06G172600, Brast07G079600, Brast10G118900, Brast02G049800, Brast08G046100, Brast05G019000, Brast01G371900, Brast04G259900, Brast03G143100, Brast04G210500, Brast01G312400, Brast02G329900, Brast10G120800, Brast06G097200, Brast06G199500, Brast04G271200, Brast10G100500, Brast06G012100, Brast02G233000, Brast06G160400, Brast05G258200, Brast08G162200, Brast09G101800,
Brast02G336700, Brast10G070200, Brast06G005800, Brast05G173400, Brast07G161500, Brast10G001700, Brast07G127100, Brast06G120300, Brast02G027900, Brast07G103800, Brast08G002100, Brast08G169800, Brast07G030900, Brast02G355300, Brast04G324600, Brast06G024500, Brast01G366200, Brast09G062900, Brast09G203900, Brast03G051900, Brast05G022000, Brast07G228200, Brast01G343800, Brast03G221700, Brast01G187000,
Brast10G083100, Brast06G048000, Brast07G129100, Brast04G062500, Brast09G226300, Brast02G374700, Brast03G230200, Brast10G127300, Brast08G128900, Brast01G321600, Brast04G258300, Brast10G082400, Brast09G006800, Brast09G238100, Brast06G104000, Brast05G226800, Brast01G134600, Brast04G204700, Brast04G105900, Brast04G317900, Brast04G281600, Brast03G019000, Brast01G268600, Brast06G168800, Brast04G287900,
Brast08G094500, Brast02G240500, Brast03G282200, Brast10G192300, Brast06G238300, Brast01G167800, Brast06G151400, Brast04G241200, Brast07G212500, Brast09G153700, Brast06G075300, Brast01G368200, Brast03G046700, Brast03G070200, Brast09G125400, Brast02G126000, Brast03G265500, Brast09G064800, Brast08G082400, Brast07G163700, Brast02G389000, Brast01G206500, Brast06G023900, Brast10G018300, Brast09G250200,
Brast03G112800, Brast07G169900, Brast01G079300, Brast07G039900, Brast05G178700, Brast09G221300, Brast02G000300, Brast07G202000, Brast02G233300, Brast03G265200, Brast08G067600, Brast07G181500, Brast09G084200, Brast07G179800, Brast09G166200, Brast01G060600, Brast05G034900, Brast06G119200, Brast04G033300, Brast10G076000, Brast04G284800, Brast02G382400, Brast04G304200, Brast10G134600, Brast08G057200,
Brast02G029000, Brast06G022700, Brast01G371100, Brast05G000300, Brast10G103200, Brast05G233200, Brast03G149200, Brast07G161300, Brast07G003700, Brast10G016600, Brast07G121300, Brast04G137700, Brast05G260100, Brast05G274000, Brast01G378900, Brast05G041400, Brast08G073900, Brast09G103400, Brast07G132700, Brast04G180500, Brast09G013400, Brast01G179700, Brast08G129800, Brast07G126800, Brast02G075200,
Brast08G201700, Brast07G130800, Brast07G227500, Brast01G079900, Brast05G260200, Brast10G097300, Brast05G259200, Brast01G352400, Brast04G229900, Brast10G069300, Brast09G254900, Brast02G239900, Brast05G034800, Brast10G005400, Brast10G150600, Brast05G143000, Brast08G215600, Brast04G069700, Brast05G129100, Brast03G212700, Brast10G176300, Brast02G376100, Brast07G074500, Brast08G193200, Brast01G134900,
Brast04G103000, Brast04G253100, Brast09G076200, Brast05G251000, Brast05G043000, Brast02G010100, Brast10G184100, Brast06G193700, Brast02G305900, Brast09G140500, Brast07G066700, Brast07G017600, Brast09G150500, Brast02G305200, Brast01G264600, Brast02G070000, Brast05G097900, Brast07G051100, Brast03G232400, Brast10G152200, Brast08G106600, Brast06G003700, Brast01G086000, Brast09G212800, Brast05G084000,
Brast09G122400, Brast09G089000, Brast08G226700, Brast09G207300, Brast02G027800, Brast01G108700, Brast07G137400, Brast10G122500, Brast06G224800, Brast04G247300, Brast06G047200, Brast02G179400, Brast01G012100, Brast05G273500, Brast05G299900, Brast04G251600, Brast06G145900, Brast03G013100, Brast03G310100, Brast02G351900, Brast06G104800, Brast03G118000, Brast06G061800, Brast08G109100, Brast06G191400

Regulon: Brast01G334600 targets
